Gpsm3
Organism: Rattus norvegicus (translated from human by orthology)
Evidence: text mining, prediction, high-throughput screens or automatic expansion of pathway diagrams; not curated as such by hand
Identifier: Q6MG88
Protein name: G protein-signaling modulator 3

Text-mined or predicted regulation:
Transcription factors without a cited paper, each regulates transcription of Gpsm3: A6KCI3 [ReMap, DoRothEA confidence D]; Egr1, Zfp263 [PAZAR, DoRothEA confidence D]; Ets1 [HOCOMOCO, PAZAR, DoRothEA confidence C]